Tetrahydrofolate interconversion in Serratia odorifera DSM 4582

Class: One-carbon metabolism. Proteins placed by automatic annotation (unreviewed entries).

Member: glycine hydroxymethyltransferase (EC 2.1.2.1). Genes: glyA (HMPREF0758_2478, D4E2S8)
  (6R)-5,10-methylene-5,6,7,8-tetrahydrofolate + glycine + H2O = (6S)-5,6,7,8-tetrahydrofolate + L-serine [RHEA:15481]
Member: methylenetetrahydrofolate reductase (NADH) (EC 1.5.1.54); methylenetetrahydrofolate reductase [NAD(P)H] (EC 1.5.1.20). Genes: metF (HMPREF0758_1158, D4DZ08)
  (6S)-5-methyl-5,6,7,8-tetrahydrofolate + NAD(+) = (6R)-5,10-methylene-5,6,7,8-tetrahydrofolate + NADH + H(+) [RHEA:19821]
Member: methylenetetrahydrofolate dehydrogenase (NADP(+)) (EC 1.5.1.5); methenyltetrahydrofolate cyclohydrolase (EC 3.5.4.9). Genes: folD (HMPREF0758_0123, D4DW23)
  (6R)-5,10-methylene-5,6,7,8-tetrahydrofolate + NADP(+) = (6R)-5,10-methenyltetrahydrofolate + NADPH [RHEA:22812]
  (6R)-5,10-methenyltetrahydrofolate + H2O = (6R)-10-formyltetrahydrofolate + H(+) [RHEA:23700]
